Proteasomal Pup-dependent pathway in Trueperella pecoris

Class: Protein degradation. Proteins placed by automatic annotation (unreviewed entries).

Other members. Genes: INS88_05215 (A0A7M1QT89)
